Organism: Solanum lycopersicum
Source: MapMan bin assignment (MapMan store resource 539)

Genes assigned to this bin (3):
- LOC101255900 (histidine kinase 2)
- Solyc05g015610
- LOC101262506 (histidine kinase 4)

MapMan bin: Phytohormone action > cytokinin > perception and signal transduction > receptor protein (AHK)
Identifier: 11.4.2.1
Parent bin: Phytohormone action > cytokinin > perception and signal transduction
